A KEGG organism pathway
Organism: Burkholderia thailandensis E254 (Prokaryotes > Bacteria > Betaproteobacteria > Burkholderia)
Genes are placed on KEGG's reference pathway by orthology. The organism may not use every step.

## Reaction sequence 1
1. Pyruvate + Thiamin diphosphate => 2-(alpha-Hydroxyethyl)thiamine diphosphate. Pyruvate + Thiamin diphosphate <=> 2-(alpha-Hydroxyethyl)thiamine diphosphate + CO2 (R00014, EC 1.2.4.1). Catalysed by pyruvate dehydrogenase E1 component subunit alpha: pdhA (BTN_3385); pyruvate dehydrogenase E1 component subunit beta: pDH2 (BTN_3386); pyruvate dehydrogenase E1 component: aceE (BTN_3200), aceE (BTN_5448).
2. 2-(alpha-Hydroxyethyl)thiamine diphosphate + Enzyme N6-(lipoyl)lysine <=> [Dihydrolipoyllysine-residue acetyltransferase] S-acetyldihydrolipoyllysine + Thiamin diphosphate (R03270, EC 1.2.4.1). Catalysed by pyruvate dehydrogenase E1 component subunit alpha: pdhA; pyruvate dehydrogenase E1 component subunit beta: pDH2; pyruvate dehydrogenase E1 component: aceE.
3. [Dihydrolipoyllysine-residue acetyltransferase] S-acetyldihydrolipoyllysine <=> Acetyl-CoA + Enzyme N6-(dihydrolipoyl)lysine. Acetyl-CoA + Enzyme N6-(dihydrolipoyl)lysine <=> CoA + [Dihydrolipoyllysine-residue acetyltransferase] S-acetyldihydrolipoyllysine (R02569, EC 2.3.1.12). Catalysed by pyruvate dehydrogenase E2 component (dihydrolipoyllysine-residue acetyltransferase): aceF (BTN_3199), BTN_3387.
- Alternative to steps 1-3: Pyruvate => Acetyl-CoA. Pyruvate + CoA + NAD+ <=> Acetyl-CoA + CO2 + NADH + H+ (R00209, EC 1.2.1.104). Catalysed by pyruvate dehydrogenase E1 component subunit alpha: pdhA; pyruvate dehydrogenase E1 component subunit beta: pDH2; pyruvate dehydrogenase E1 component: aceE; dihydrolipoyl dehydrogenase: lpdA (BTN_2539), lpdA (BTN_3198), lpdA (BTN_4711); pyruvate dehydrogenase E2 component (dihydrolipoyllysine-residue acetyltransferase): aceF, BTN_3387.
4. Enzyme N6-(dihydrolipoyl)lysine <=> Enzyme N6-(lipoyl)lysine. Enzyme N6-(dihydrolipoyl)lysine + NAD+ <=> Enzyme N6-(lipoyl)lysine + NADH + H+ (R07618, EC 1.8.1.4). Catalysed by dihydrolipoyl dehydrogenase: lpdA.

## Reaction sequence 2
1. Acetyl-CoA <=> Acetyl phosphate. Acetyl-CoA + Orthophosphate <=> CoA + Acetyl phosphate (R00230, EC 2.3.1.8). Catalysed by phosphate acetyltransferase: BTN_5200.
2. Acetyl phosphate <=> Acetate. ATP + Acetate <=> ADP + Acetyl phosphate (R00315, EC 2.7.2.1). Catalysed by acetate kinase: ackA (BTN_5199).

## Reaction sequence 3
1. Phosphoenolpyruvate + CO2 => Oxaloacetate. Orthophosphate + Oxaloacetate <=> H2O + Phosphoenolpyruvate + CO2 (R00345, EC 4.1.1.31). Catalysed by phosphoenolpyruvate carboxylase: BTN_1881.
2. Oxaloacetate <=> (S)-Malate. (S)-Malate + NAD+ <=> Oxaloacetate + NADH + H+ (R00342, EC 1.1.1.37). Catalysed by malate dehydrogenase: mdh (BTN_4028), mdh (BTN_5437).

## Further reactions
- (S)-Malate <=> Pyruvate + CO2. (S)-Malate + NADP+ <=> Pyruvate + CO2 + NADPH + H+ (R00216, EC 1.1.1.40). Catalysed by malate dehydrogenase (oxaloacetate-decarboxylating)(NADP+): BTN_505, BTN_818.
- Pyruvate <=> Phosphoenolpyruvate. ATP + Pyruvate + H2O <=> AMP + Phosphoenolpyruvate + Orthophosphate (R00199, EC 2.7.9.2). Catalysed by pyruvate, water dikinase: ppsA (BTN_3037).
- Phosphoenolpyruvate => Pyruvate. ATP + Pyruvate <=> ADP + Phosphoenolpyruvate (R00200, EC 2.7.1.40). Catalysed by pyruvate kinase: pyk (BTN_1672), pyk (BTN_4990).
- Acetyl phosphate => Acetate. Acetyl phosphate + H2O <=> Acetate + Orthophosphate (R00317, EC 3.6.1.7). Catalysed by acylphosphatase: acyP (BTN_4652).
- Acetate <=> Acetyl adenylate. ATP + Acetate <=> Diphosphate + Acetyl adenylate (R00316, EC 6.2.1.1). Catalysed by acetyl-CoA synthetase: BTN_2256, BTN_3384, BTN_4213, acs (BTN_4420).
- Acetyl adenylate <=> Acetyl-CoA. Acetyl adenylate + CoA <=> AMP + Acetyl-CoA (R00236, EC 6.2.1.1). Catalysed by acetyl-CoA synthetase: BTN_2256, BTN_3384, BTN_4213, acs.
- Acetyl-CoA => Acetoacetyl-CoA. 2 Acetyl-CoA <=> CoA + Acetoacetyl-CoA (R00238, EC 2.3.1.16, 2.3.1.9). Catalysed by acetyl-CoA C-acetyltransferase: BTN_1085, BTN_1357, BTN_2830, BTN_2835, BTN_2943.
- Acetyl-CoA => (S)-Malate. (S)-Malate + CoA <=> Acetyl-CoA + H2O + Glyoxylate (R00472, EC 2.3.3.9). Catalysed by malate synthase: aceB (BTN_3089), glcB (BTN_4467).
- Acetate <=> Acetyl-CoA. Succinyl-CoA + Acetate <=> Acetyl-CoA + Succinate (R10343, EC 2.8.3.18). Catalysed by succinyl-CoA:acetate CoA-transferase: BTN_4310.
- Acetyl-CoA => Malonyl-CoA. ATP + Acetyl-CoA + HCO3- <=> ADP + Orthophosphate + Malonyl-CoA (R00742, EC 6.4.1.2). Catalysed by acetyl-CoA carboxylase, biotin carboxylase subunit: accC (BTN_530); acetyl-CoA carboxylase carboxyl transferase subunit alpha: accA (BTN_3140), accA (BTN_4091); acetyl-CoA carboxylase carboxyl transferase subunit beta: accD (BTN_5461); acetyl-CoA carboxylase biotin carboxyl carrier protein: accB (BTN_529).
- Acetyl-CoA => alpha-Isopropylmalate. alpha-Isopropylmalate + CoA <=> Acetyl-CoA + 3-Methyl-2-oxobutanoic acid + H2O (R01213, EC 2.3.3.13). Catalysed by 2-isopropylmalate synthase: leuA (BTN_1472), leuA (BTN_2062).
- (R)-Lactate => Pyruvate. (R)-Lactate + 2 Ferricytochrome c <=> Pyruvate + 2 Ferrocytochrome c + 2 H+ (R00197, EC 1.1.2.4). Catalysed by D-lactate dehydrogenase (cytochrome): BTN_403.
- (R)-Lactate <=> Pyruvate. (R)-Lactate + NAD+ <=> Pyruvate + NADH + H+ (R00704, EC 1.1.1.28). Catalysed by D-lactate dehydrogenase: BTN_293.
- Phosphoenolpyruvate => Pyruvate. Nucleoside triphosphate + Pyruvate <=> NDP + Phosphoenolpyruvate (R02320, EC 2.7.1.40). Catalysed by pyruvate kinase: pyk.
- Oxaloacetate <=> Phosphoenolpyruvate. GTP + Oxaloacetate <=> GDP + Phosphoenolpyruvate + CO2 (R00431, EC 4.1.1.32). Catalysed by phosphoenolpyruvate carboxykinase (GTP): BTN_2201.
- Oxaloacetate <=> Phosphoenolpyruvate. ITP + Oxaloacetate <=> IDP + Phosphoenolpyruvate + CO2 (R00726, EC 4.1.1.32). Catalysed by phosphoenolpyruvate carboxykinase (GTP): BTN_2201.
- (S)-Malate <=> Fumarate. (S)-Malate <=> Fumarate + H2O (R01082, EC 4.2.1.2). Catalysed by fumarate hydratase, class I: BTN_4423; fumarate hydratase, class II: fumC (BTN_31).
- (S)-Lactate => Pyruvate. (S)-Lactate + 2 Ferricytochrome c <=> Pyruvate + 2 Ferrocytochrome c + 2 H+ (R00196, EC 1.1.2.3). Catalysed by L-lactate dehydrogenase (cytochrome): BTN_5029, BTN_5361, BTN_5586.
- Ethanol <=> Acetaldehyde. Ethanol + NADP+ <=> Acetaldehyde + NADPH + H+ (R00746, EC 1.1.1.2). Catalysed by alcohol dehydrogenase (NADP+): BTN_1170.
- Acetaldehyde <=> Acetyl-CoA. Acetaldehyde + CoA + NAD+ <=> Acetyl-CoA + NADH + H+ (R00228, EC 1.2.1.10). Catalysed by acetaldehyde dehydrogenase: BTN_5351.
- Acetaldehyde <=> Acetate. Acetaldehyde + NAD+ + H2O <=> Acetate + NADH + H+ (R00710, EC 1.2.1.3). Catalysed by aldehyde dehydrogenase (NAD+): BTN_1887, BTN_2816.
- Acetaldehyde <=> Acetate. Acetaldehyde + NADP+ + H2O <=> Acetate + NADPH + H+ (R00711, EC 1.2.1.-). Catalysed by aldehyde dehydrogenase: acoD (BTN_932).
- Ethanol <=> Acetaldehyde. Ethanol + NAD+ <=> Acetaldehyde + NADH + H+ (R00754, EC 1.1.1.1). Catalysed by S-(hydroxymethyl)glutathione dehydrogenase / alcohol dehydrogenase: BTN_1694; alcohol dehydrogenase, propanol-preferring: BTN_5211, BTN_5241; alcohol dehydrogenase: BTN_2750.
- (R)-S-Lactoylglutathione => (R)-Lactate. (R)-S-Lactoylglutathione + H2O <=> Glutathione + (R)-Lactate (R01736, EC 3.1.2.6). Catalysed by hydroxyacylglutathione hydrolase: gloB (BTN_2221), BTN_843.
- (R)-Lactaldehyde <=> Methylglyoxal. (R)-Lactaldehyde + NAD+ <=> Methylglyoxal + NADH + H+ (R02527, EC 1.1.1.79). Catalysed by glyoxylate/hydroxypyruvate reductase: BTN_1327.
- (R)-S-Lactoylglutathione <=> Methylglyoxal. (R)-S-Lactoylglutathione <=> Glutathione + Methylglyoxal (R02530, EC 4.4.1.5). Catalysed by lactoylglutathione lyase: gloA (BTN_1592).

## Other genes on the map
- BTN_16: NADP oxidoreductase coenzyme F420-dependent family protein [K00090; EC 1.1.1.79, 1.1.1.81, 1.1.1.215]
- ghrB (BTN_2789): glyoxylate/hydroxypyruvate reductase B [K00090; EC 1.1.1.79, 1.1.1.81, 1.1.1.215]

This pathway is Pyruvate metabolism - Burkholderia thailandensis E254.
KEGG pathway bthe00620
Class: Metabolism > Carbohydrate metabolism

## Modules complete in this genome
- Phosphate acetyltransferase-acetate kinase pathway, acetyl-CoA => acetate (M00579)
- CAM (Crassulacean acid metabolism), dark (M00168)
- Pyruvate oxidation, pyruvate => acetyl-CoA (M00307)
